Path2Models BMID000000141011: Indole alkaloid biosynthesis
Organism: Nasonia vitripennis
1 reaction and 2 genes.
The model assigns no subsystems; reactions are grouped by the KEGG pathway of their KEGG reaction, so a group may be only a fragment of its pathway. Arrows are two-way because the pipeline did not curate directions.

1. L-Tryptophan decarboxy-lyase (MNXR3344_i), EC 4.1.1.28
   H(+) + L-tryptophan zwitterion <-> CO(2) + tryptaminium  (intracellular)
   Genes: LOC100118460 or Ddc